Zymoseptoria_brevis_gca_000966595.ASM96659v1-M-810.5470989025257 (icakin/zt-temperature-prothioconazole): Sulfur metabolism
Organism: Zymoseptoria brevis
3 reactions and 3 genes.
The model file names no subsystems; reactions are grouped by the subsystem or pathway that their identifiers have in BiGG, VMH, KEGG or MetaCyc, so a group may be only a fragment of its pathway.

- 3'-phosphonato-5'-adenylyl sulfate(4-) + reduced thioredoxin -> adenosine 3',5'-bismonophosphate(4-) + sulfite + oxidized thioredoxin + 2 H+ in the cytosol. adenosine 3'.5'-bisphosphate.sulfite:oxidized-thioredoxin oxidoreductase (3'-phosphoadenosine-5'-phosphosulfate -forming) (1.8.4.8), encoded by KJX97066.
- 5 H+ + 3 NADPH(4-) + sulfite -> 3 H2O + hydrogen sulfide + 3 NADP(3-) in the cytosol. hydrogen-sulfide:NADP+ oxidoreductase (1.8.1.2), encoded by KJX97609.
- H2O + 3'-phosphonato-5'-adenylyl sulfate(4-) -> 5'-adenylyl sulfate(2-) + phosphate in the cytosol. 3'-phospho-5'-adenylyl sulfate 3'-phosphohydrolase (3.1.3.7), encoded by KJX94582.